# Thiamine metabolism - Echinops telfairi (small Madagascar hedgehog)
KEGG pathway etf00730
Organism: Echinops telfairi (small Madagascar hedgehog) (Eukaryotes > Animals > Mammals > other Eutheria)
Projected from a reference pathway through KEGG orthologs, so not all of it need apply to this organism.
Class: Metabolism > Metabolism of cofactors and vitamins

Reactions:
- Thiamin monophosphate => Thiamine. Thiamin monophosphate + H2O <=> Thiamine + Orthophosphate (R02135, EC 3.1.3.1, 3.1.3.2). Catalysed by alkaline phosphatase: ALPL (101641304), 101653330, 101653648; low molecular weight phosphotyrosine protein phosphatase: ACP1 (101642990), 105978591, 115870145.
- Thiamine => Thiamin diphosphate. ATP + Thiamine <=> AMP + Thiamin diphosphate (R00619, EC 2.7.6.2). Catalysed by thiamine pyrophosphokinase: TPK1 (101662187).
- Thiamin diphosphate => Thiamin monophosphate. Thiamin diphosphate + H2O <=> Thiamin monophosphate + Orthophosphate (R00615, EC 3.6.1.15). Catalysed by nucleoside-triphosphatase: NTPCR (101660179).
- Thiamin triphosphate => Thiamin diphosphate. Thiamin triphosphate + H2O <=> Thiamin diphosphate + Orthophosphate (R00618, EC 3.6.1.28). Catalysed by thiamine-triphosphatase: THTPA (101638964).
- Thiamin diphosphate => Thiamin triphosphate. Thiamin diphosphate + ADP <=> Thiamin triphosphate + AMP (R11319, EC 2.7.4.3). Catalysed by adenylate kinase: 101642002, AK7 (101643455), AK1 (101645346), AK8 (101654855), AK5 (101657792), 101658254, AK2 (101659836), 101663816.
- [Enzyme]-cysteine + L-Cysteine => [Enzyme]-S-sulfanylcysteine. [Enzyme]-cysteine + L-Cysteine <=> [Enzyme]-S-sulfanylcysteine + L-Alanine (R07460, EC 2.8.1.7). Catalysed by cysteine desulfurase: NFS1 (101661045).
